Exchange/demand reaction in Phascolarctobacterium succinatutens YIT 12067
Subsystem of AGORA2 Phascolarctobacterium succinatutens YIT 12067, a genome-scale metabolic model of Phascolarctobacterium succinatutens YIT 12067, version 2.01. It holds 112 reactions and 108 genes.
Reactions are grouped by the subsystem they have in other AGORA2 strains.

1. Demand for ATP, Cytosolic (DM_atp_c_)
   ATP + Water -> ADP + proton + hydrogenphosphate  (cytoplasm)

2. DNA replication (dreplication)
   -> DNA replication  (cytoplasm)
   Genes: (626939.3.peg.1001 and 626939.3.peg.1002 and 626939.3.peg.1046 and 626939.3.peg.12 and 626939.3.peg.1285 and 626939.3.peg.1286 and 626939.3.peg.129 and 626939.3.peg.137 and 626939.3.peg.138 and 626939.3.peg.1433 and 626939.3.peg.1523 and 626939.3.peg.1678 and 626939.3.peg.1758 and 626939.3.peg.185 and 626939.3.peg.434 and 626939.3.peg.56 and 626939.3.peg.750 and 626939.3.peg.803 and 626939.3.peg.828 and 626939.3.peg.992 and 626939.3.peg.996) or (626939.3.peg.1001 and 626939.3.peg.1002 and 626939.3.peg.1046 and 626939.3.peg.12 and 626939.3.peg.1285 and 626939.3.peg.1286 and 626939.3.peg.129 and 626939.3.peg.137 and 626939.3.peg.138 and 626939.3.peg.1433 and 626939.3.peg.1523 and 626939.3.peg.1678 and 626939.3.peg.1782 and 626939.3.peg.185 and 626939.3.peg.56 and 626939.3.peg.750 and 626939.3.peg.803 and 626939.3.peg.828 and 626939.3.peg.992 and 626939.3.peg.996)

3. Protein biosynthesis (pbiosynthesis)
   -> Protein biosynthesis  (cytoplasm)
   Genes: 626939.3.peg.1015 and 626939.3.peg.1016 and 626939.3.peg.1017 and 626939.3.peg.1045 and 626939.3.peg.1047 and 626939.3.peg.1098 and 626939.3.peg.1332 and 626939.3.peg.1350 and 626939.3.peg.1352 and 626939.3.peg.1372 and 626939.3.peg.1382 and 626939.3.peg.1415 and 626939.3.peg.1421 and 626939.3.peg.1515 and 626939.3.peg.1526 and 626939.3.peg.1563 and 626939.3.peg.167 and 626939.3.peg.17 and 626939.3.peg.1737 and 626939.3.peg.1738 and 626939.3.peg.1756 and 626939.3.peg.1794 and 626939.3.peg.1795 and 626939.3.peg.1818 and 626939.3.peg.1827 and 626939.3.peg.1837 and 626939.3.peg.265 and 626939.3.peg.323 and 626939.3.peg.324 and 626939.3.peg.356 and 626939.3.peg.454 and 626939.3.peg.455 and 626939.3.peg.629 and 626939.3.peg.659 and 626939.3.peg.660 and 626939.3.peg.669 and 626939.3.peg.714 and 626939.3.peg.715 and 626939.3.peg.736 and 626939.3.peg.737 and 626939.3.peg.738 and 626939.3.peg.741 and 626939.3.peg.755 and 626939.3.peg.764 and 626939.3.peg.793 and 626939.3.peg.85 and 626939.3.peg.927 and 626939.3.peg.928 and 626939.3.peg.929 and 626939.3.peg.930 and 626939.3.peg.931 and 626939.3.peg.932 and 626939.3.peg.933 and 626939.3.peg.934 and 626939.3.peg.935 and 626939.3.peg.936 and 626939.3.peg.937 and 626939.3.peg.938 and 626939.3.peg.939 and 626939.3.peg.940 and 626939.3.peg.941 and 626939.3.peg.942 and 626939.3.peg.943 and 626939.3.peg.944 and 626939.3.peg.945 and 626939.3.peg.946 and 626939.3.peg.947 and 626939.3.peg.951 and 626939.3.peg.952 and 626939.3.peg.953 and 626939.3.peg.955 and 626939.3.peg.964 and 626939.3.peg.965 and 626939.3.peg.978 and 626939.3.peg.980

4. RNA transcription (rtranscription)
   -> RNA transcription  (cytoplasm)
   Genes: 626939.3.peg.1003 and 626939.3.peg.1315 and 626939.3.peg.1417 and 626939.3.peg.1679 and 626939.3.peg.1836 and 626939.3.peg.675 and 626939.3.peg.728 and 626939.3.peg.729 and 626939.3.peg.785 and 626939.3.peg.901 and 626939.3.peg.954

Boundary reactions, cytoplasm, leaves the system: 4-Hydroxy-benzyl alcohol; S-Adenosyl-4-methylthio-2-oxobutanoate; Sodium; Biotin; 5-Deoxyadenosine; Ubiquinol-8; [ThiS protein].

Boundary reactions, extracellular, both ways: 7-Aminoclonazepam; Adenosylcobalamin; L-alanyl-L-aspartate; L-alanyl-L-glutamine; L-alanyl-L-glutamate; L-alanylglycine; L-alanyl-L-histidine; L-alanyl-L-leucine; L-alanyl-L-threonine; 7-Amino Nitrozepam; L-arabinose; Arsenobetaine; L-asparagine; Biotin; calcium(2+); Cob(I)alamin; Cob(II)alamin; Cadmium; L-cysteinylglycine; Chloramphenicol; Chloride; Carbon dioxide; Co2+; chromate; crotonobetaine; Cu2+; Clonazepam; Gemcitabine; 2,2-Difluorodeoxyuridine; Deoxyguanosine; 2-deoxy-D-ribose; Fe2+; Fe3+; Folate; D-Fructose; gamma-butyrobetaine; D-glucose; L-glutamine; L-glutamate; Glycyl-L-asparagine; Glycyl-L-aspartate; glycine betaine; Glycerol 3-phosphate; Gly-Cys; Glycyl-L-glutamine; Glycyl-L-glutamate; Glycylleucine; Glycyl-L-methionine; Glycylphenylalanine; Glycylproline; Glycyl-L-tyrosine; proton; Water; Hg2+; L-histidine; Hypoxanthine; L-isoleucine; potassium; L-leucine; L-lysine; Maltose; Maltohexaose; maltotriose; D-Methionine; L-methionine; L-methionyl-L-alanine; L-Methionine Sulfoxide; magnesium; Mn2+; Sodium; Nicotinate; Nitrosochloramphenicol; Ammonium; Nitrazepam, Benzalin, Neozepam; O2; Lead; p-Cresol; L-phenylalanine; hydrogenphosphate; Pimelate; (R)-Pantothenate; Propionate; L-proline; Putrescine; Pyridoxine; Ubiquinone-8; D-ribose; L-serine; Siroheme; sulfate; Spermidine; Succinate; Thymidine; tetradecanoate (n-C14:0); uracil; L-valine; Zinc.

Boundary reactions, cytoplasm, both ways: Produced biomass; 5,6-Dimethylbenzimidazole; Sulfur; Thiocarboxy-[ThiS protein].